Organism: Populus trichocarpa

Inferred computationally, by protein orthology, from the curated rice pathway; names of forms and residue numbers follow that pathway's proteins.

Steps:

1. Transcription of OsETR2
Outputs: Homologues of OsETR2
Location: nucleoplasm
Activators (+): Homologues of OsERF1
Where:
  Homologues of OsETR2 = any of LOC7487691, LOC7498022, LOC7467534, LOC112325302
  Homologues of OsERF1 = any of LOC7465355, LOC18094584, LOC18105054, LOC18105055, LOC7461994, LOC7491490

Genes (10): LOC112325302, LOC18094584, LOC18105054, LOC18105055, LOC7461994, LOC7465355, LOC7467534, LOC7487691, LOC7491490, LOC7498022

Name of the pathway: Ethylene mediated signaling
Plant Reactome R-PTI-5225756; GO: ethylene-activated signaling pathway (GO:0009873)

Parent pathway: Ethylene biosynthesis and signaling